KBase model GCF_000316575.1: Pentose phosphate pathway
Organism: Calothrix sp. PCC 7507
14 reactions and 19 genes.
The model file names no subsystems; reactions are grouped by the subsystem or pathway that their identifiers have in BiGG, VMH, KEGG or MetaCyc, so a group may be only a fragment of its pathway.

1. 2-dehydro-3-deoxy-D-gluconate-6-phosphate D-glyceraldehyde-3-phosphate-lyase (rxn03884_c0), EC 4.1.2.-, 4.1.2.14
   2-Keto-3-deoxy-6-phosphogluconate <-> Pyruvate + Glyceraldehyde3-phosphate  (cytosol)
   Genes: CAL7507_RS11765
   KEGG R05605

2. sedoheptulose-7-phosphate:D-glyceraldehyde-3-phosphate glyceronetransferase (rxn01333_c0), EC 2.2.1.2
   Glyceraldehyde3-phosphate + Sedoheptulose7-phosphate <-> D-fructose-6-phosphate + D-Erythrose4-phosphate  (cytosol)
   Genes: CAL7507_RS04950 and CAL7507_RS22080 and CAL7507_RS13760
   KEGG R08575

3. 2-deoxy-D-ribose-5-phosphate acetaldehyde-lyase (D-glyceraldehyde-3-phosphate-forming) (rxn00784_c0), EC 4.1.2.4
   deoxyribose-5-phosphate <-> Acetaldehyde + Glyceraldehyde3-phosphate  (cytosol)
   Genes: CAL7507_RS17120
   KEGG R01066

4. Sedoheptulose-7-phosphate:D-glyceraldehyde-3-phosphate glycolaldehyde transferase (rxn01200_c0), EC 2.2.1.1
   Glyceraldehyde3-phosphate + Sedoheptulose7-phosphate <-> ribose-5-phosphate + D-Xylulose5-phosphate  (cytosol)
   Genes: CAL7507_RS24135 and CAL7507_RS11750 and CAL7507_RS24880
   KEGG R01641

5. D-ribose-5-phosphate aldose-ketose-isomerase (rxn00777_c0), EC 5.3.1.6
   ribose-5-phosphate <-> D-Ribulose5-phosphate  (cytosol)
   Genes: CAL7507_RS08875
   KEGG R01056

6. D-Ribulose-5-phosphate 3-epimerase (rxn01116_c0), EC 5.1.3.1
   D-Ribulose5-phosphate <-> D-Xylulose5-phosphate  (cytosol)
   Genes: CAL7507_RS19240
   KEGG R01529

7. D-Xylulose 5-phosphate D-glyceraldehyde-3-phosphate-lyase (adding phosphate; acetyl-phosphate-forming) (rxn01187_c0), EC 4.1.2.22, 4.1.2.9
   Phosphate + D-Xylulose5-phosphate -> H2O + Glyceraldehyde3-phosphate + Acetylphosphate  (cytosol)
   Genes: CAL7507_RS13705
   KEGG R01621

8. ATP:D-ribose 5-phosphotransferase (rxn00772_c0), EC 2.7.1.15
   ATP + D-Ribose <-> ADP + H+ + ribose-5-phosphate  (cytosol)
   Genes: CAL7507_RS15400 and CAL7507_RS10720
   KEGG R01051

9. ATP:D-ribose-5-phosphate diphosphotransferase (rxn00770_c0), EC 2.7.6.1
   ATP + ribose-5-phosphate <-> AMP + H+ + PRPP  (cytosol)
   Genes: CAL7507_RS09535
   KEGG R01049

10. Deoxyribokinase (rxn01987_c0), EC 2.7.1.15
   ADP + H+ + deoxyribose-5-phosphate <-> ATP + Thyminose  (cytosol)
   Genes: CAL7507_RS15400 and CAL7507_RS10720
   KEGG R02750

11. ATP:D-Gluconate 6-phosphotransferase (rxn01275_c0), EC 2.7.1.12
   ATP + GLCN <-> ADP + H+ + 6-Phospho-D-gluconate  (cytosol)
   Genes: CAL7507_RS11905
   KEGG R01737

12. 6-Phospho-D-gluconate:NADP+ 2-oxidoreductase (decarboxylating) (rxn01115_c0), EC 1.1.1.351, 1.1.1.44
   NADP + 6-Phospho-D-gluconate -> NADPH + CO2 + D-Ribulose5-phosphate  (cytosol)
   Genes: CAL7507_RS22815
   KEGG R01528

13. beta-D-Glucose-6-phosphate:NADP+ 1-oxoreductase (rxn01975_c0), EC 1.1.1.49
   NADP + beta-D-Glucose 6-phosphate <-> NADPH + H+ + 6-phospho-D-glucono-1-5-lactone  (cytosol)
   Genes: CAL7507_RS22085
   KEGG R02736

14. 6-Phospho-D-glucono-1,5-lactone lactonohydrolase (rxn01476_c0), EC 3.1.1.31
   H2O + 6-phospho-D-glucono-1-5-lactone -> H+ + 6-Phospho-D-gluconate  (cytosol)
   Genes: CAL7507_RS01010 or CAL7507_RS30060
   KEGG R02035